Purine biosynthesis in Treponema denticola ATCC 35405

Genome GCF_000008185.1 (Spirochaetota); 14 of 20 orthologous groups present.

- PurF, Glutamine phosphoribosylpyrophosphate amidotransferase (COG0034; EC 2.4.2.14): TDE_RS11360 (WP_002680342.1, 487 aa)
  5-phospho-beta-D-ribosylamine + L-glutamate + diphosphate = 5-phospho-alpha-D-ribose 1-diphosphate + L-glutamine + H2O
- PurD, Phosphoribosylamine-glycine ligase (COG0151; EC 6.3.4.13): TDE_RS06075 (WP_002678770.1, 437 aa)
  5-phospho-beta-D-ribosylamine + glycine + ATP = N(1)-(5-phospho-beta-D-ribosyl)glycinamide + ADP + phosphate + H(+)
- PurN, Folate-dependent phosphoribosylglycinamide formyltransferase (COG0299; EC 2.1.2.2): TDE_RS09020 (WP_002679594.1, 194 aa)
  N(1)-(5-phospho-beta-D-ribosyl)glycinamide + (6R)-10-formyltetrahydrofolate = N(2)-formyl-N(1)-(5-phospho-beta-D-ribosyl)glycinamide + (6S)-5,6,7,8-tetrahydrofolate + H(+)
- PurL1, Phosphoribosylformylglycinamidine (FGAM) synthase, synthetase domain (COG0046; EC 6.3.5.3): TDE_RS06130 (WP_002678781.1, 948 aa)
  N(2)-formyl-N(1)-(5-phospho-beta-D-ribosyl)glycinamide + L-glutamine + ATP + H2O = 2-formamido-N(1)-(5-O-phospho-beta-D-ribosyl)acetamidine + L-glutamate + ADP + phosphate + H(+)
- PurL2, Phosphoribosylformylglycinamidine (FGAM) synthase, glutamine amidotransferase domain (COG0047; EC 6.3.5.3): TDE_RS06730 (WP_245522403.1, 272 aa)
  N(2)-formyl-N(1)-(5-phospho-beta-D-ribosyl)glycinamide + L-glutamine + ATP + H2O = 2-formamido-N(1)-(5-O-phospho-beta-D-ribosyl)acetamidine + L-glutamate + ADP + phosphate + H(+)
- PurS, Phosphoribosylformylglycinamidine (FGAM) synthase, PurS subunit (COG1828; EC 6.3.5.3): TDE_RS06130 (WP_002678781.1, 948 aa)
  N(2)-formyl-N(1)-(5-phospho-beta-D-ribosyl)glycinamide + L-glutamine + ATP + H2O = 2-formamido-N(1)-(5-O-phospho-beta-D-ribosyl)acetamidine + L-glutamate + ADP + phosphate + H(+)
- PurM, Phosphoribosylaminoimidazole (AIR) synthetase (COG0150; EC 6.3.3.1): TDE_RS06070 (WP_002678769.1, 366 aa)
  2-formamido-N(1)-(5-O-phospho-beta-D-ribosyl)acetamidine + ATP = 5-amino-1-(5-phospho-beta-D-ribosyl)imidazole + ADP + phosphate + H(+)
- PurE, Phosphoribosylcarboxyaminoimidazole (NCAIR) mutase (COG0041; EC 5.4.99.18): TDE_RS03320 (WP_002681904.1, 159 aa)
  5-carboxyamino-1-(5-phospho-D-ribosyl)imidazole + H(+) = 5-amino-1-(5-phospho-D-ribosyl)imidazole-4-carboxylate
- PurC, Phosphoribosylaminoimidazole-succinocarboxamide (SAICAR) synthase (COG0152; EC 6.3.2.6): TDE_RS03315 (WP_002681898.1, 316 aa)
  5-amino-1-(5-phospho-D-ribosyl)imidazole-4-carboxylate + L-aspartate + ATP = (2S)-2-[5-amino-1-(5-phospho-beta-D-ribosyl)imidazole-4-carboxamido]succinate + ADP + phosphate + 2 H(+)
- PurB, Adenylosuccinate lyase (COG0015; EC 4.3.2.2): TDE_RS07175 (WP_002679156.1, 480 aa)
  (1) N(6)-(1,2-dicarboxyethyl)-AMP = fumarate + AMP. (2) (2S)-2-[5-amino-1-(5-phospho-beta-D-ribosyl)imidazole-4-carboxamido]succinate = 5-amino-1-(5-phospho-beta-D-ribosyl)imidazole-4-carboxamide + fumarate
- PurH, Phosphoribosylaminoimidazolecarboxamide formyltransferase (AICAR transformylase) (COG0138; EC 2.1.2.3): TDE_RS09015 (WP_002679591.1, 533 aa)
  (6R)-10-formyltetrahydrofolate + 5-amino-1-(5-phospho-beta-D-ribosyl)imidazole-4-carboxamide = 5-formamido-1-(5-phospho-D-ribosyl)imidazole-4-carboxamide + (6S)-5,6,7,8-tetrahydrofolate
- GuaB, IMP dehydrogenase/GMP reductase (COG0516; EC 1.1.1.205): TDE_RS12555 (WP_002680711.1, 504 aa)
  IMP + NAD(+) + H2O = XMP + NADH + H(+)
- GuaA1, GMP synthase, glutamine amidotransferase domain (COG0518; EC 6.3.5.2): TDE_RS08225 (WP_002679432.1, 511 aa)
  XMP + L-glutamine + ATP + H2O = GMP + L-glutamate + AMP + diphosphate + 2 H(+)
- GuaA2, GMP synthase, PP-ATPase domain/subunit (COG0519; EC 6.3.5.2): TDE_RS08225 (WP_002679432.1, 511 aa)
  XMP + L-glutamine + ATP + H2O = GMP + L-glutamate + AMP + diphosphate + 2 H(+)
Not found in this genome: PurT (COG0027), PurU (COG0788), PurK (COG0026), PurP (COG1759), PurO (COG3363), PurA (COG0104)
